L-homocysteine biosynthesis in Xylaria grammica

Class: Amino-acid biosynthesis. Proteins placed by automatic annotation (unreviewed entries).

Sub-pathway: L-homocysteine from S-adenosyl-L-homocysteine
Step 1 of 1: adenosylhomocysteinase (EC 3.13.2.1). Genes: EKO27_g8310 (A0A439CX56)
  S-adenosyl-L-homocysteine + H2O = L-homocysteine + adenosine [RHEA:21708]
